Purine metabolism - Pontivivens nitratireducens
KEGG pathway mon00230
Organism: Pontivivens nitratireducens (Prokaryotes > Bacteria > Alphaproteobacteria > Pontivivens)
The steps and any description are KEGG's general ones. This genome's genes are matched to them by orthology.
Class: Metabolism > Nucleotide metabolism

De novo purine biosynthesis, PRPP + glutamine => IMP (module M00048, complete in this genome):
1) 5-Phospho-alpha-D-ribose 1-diphosphate + L-Glutamine => 5-Phosphoribosylamine. 5-Phosphoribosylamine + Diphosphate + L-Glutamate <=> L-Glutamine + 5-Phospho-alpha-D-ribose 1-diphosphate + H2O (R01072, EC 2.4.2.14). Catalysed by amidophosphoribosyltransferase: G8E03_11675.
2) 5-Phosphoribosylamine => 5'-Phosphoribosylglycinamide. ATP + 5-Phosphoribosylamine + Glycine <=> ADP + Orthophosphate + 5'-Phosphoribosylglycinamide (R04144, EC 6.3.4.13). Catalysed by phosphoribosylamine---glycine ligase: purD (G8E03_13095).
3) 5'-Phosphoribosylglycinamide => 5'-Phosphoribosyl-N-formylglycinamide. 10-Formyltetrahydrofolate + 5'-Phosphoribosylglycinamide <=> Tetrahydrofolate + 5'-Phosphoribosyl-N-formylglycinamide (R04325, EC 2.1.2.2). Catalysed by phosphoribosylglycinamide formyltransferase 1: G8E03_11140.
4) 5'-Phosphoribosyl-N-formylglycinamide => 2-(Formamido)-N1-(5'-phosphoribosyl)acetamidine. ATP + 5'-Phosphoribosyl-N-formylglycinamide + L-Glutamine + H2O <=> ADP + Orthophosphate + 2-(Formamido)-N1-(5'-phosphoribosyl)acetamidine + L-Glutamate (R04463, EC 6.3.5.3). Catalysed by phosphoribosylformylglycinamidine synthase subunit PurS: purS (G8E03_10300); phosphoribosylformylglycinamidine synthase subunit PurQ / glutaminase: purQ (G8E03_10295); phosphoribosylformylglycinamidine synthase subunit PurL: purL (G8E03_11385).
5) 2-(Formamido)-N1-(5'-phosphoribosyl)acetamidine => Aminoimidazole ribotide. ATP + 2-(Formamido)-N1-(5'-phosphoribosyl)acetamidine <=> ADP + Orthophosphate + Aminoimidazole ribotide (R04208, EC 6.3.3.1). Catalysed by phosphoribosylformylglycinamidine cyclo-ligase: G8E03_11135.
6) Aminoimidazole ribotide => 5-Carboxyamino-1-(5-phospho-D-ribosyl)imidazole. ATP + Aminoimidazole ribotide + HCO3- <=> ADP + Orthophosphate + 5-Carboxyamino-1-(5-phospho-D-ribosyl)imidazole (R07404, EC 6.3.4.18). Catalysed by 5-(carboxyamino)imidazole ribonucleotide synthase: G8E03_14925.
7) 5-Carboxyamino-1-(5-phospho-D-ribosyl)imidazole <=> 1-(5-Phospho-D-ribosyl)-5-amino-4-imidazolecarboxylate (R07405, EC 5.4.99.18). Catalysed by 5-(carboxyamino)imidazole ribonucleotide mutase: purE (G8E03_14920).
8) 1-(5-Phospho-D-ribosyl)-5-amino-4-imidazolecarboxylate <=> 1-(5'-Phosphoribosyl)-5-amino-4-(N-succinocarboxamide)-imidazole. ATP + 1-(5-Phospho-D-ribosyl)-5-amino-4-imidazolecarboxylate + L-Aspartate <=> ADP + Orthophosphate + 1-(5'-Phosphoribosyl)-5-amino-4-(N-succinocarboxamide)-imidazole (R04591, EC 6.3.2.6). Catalysed by phosphoribosylaminoimidazole-succinocarboxamide synthase: G8E03_10310.
9) 1-(5'-Phosphoribosyl)-5-amino-4-(N-succinocarboxamide)-imidazole <=> 1-(5'-Phosphoribosyl)-5-amino-4-imidazolecarboxamide. 1-(5'-Phosphoribosyl)-5-amino-4-(N-succinocarboxamide)-imidazole <=> Fumarate + 1-(5'-Phosphoribosyl)-5-amino-4-imidazolecarboxamide (R04559, EC 4.3.2.2). Catalysed by adenylosuccinate lyase: G8E03_10325.
10) 1-(5'-Phosphoribosyl)-5-amino-4-imidazolecarboxamide => 1-(5'-Phosphoribosyl)-5-formamido-4-imidazolecarboxamide. 10-Formyltetrahydrofolate + 1-(5'-Phosphoribosyl)-5-amino-4-imidazolecarboxamide <=> Tetrahydrofolate + 1-(5'-Phosphoribosyl)-5-formamido-4-imidazolecarboxamide (R04560, EC 2.1.2.3). Catalysed by phosphoribosylaminoimidazolecarboxamide formyltransferase / IMP cyclohydrolase: purH (G8E03_02850).
11) 1-(5'-Phosphoribosyl)-5-formamido-4-imidazolecarboxamide <=> IMP. IMP + H2O <=> 1-(5'-Phosphoribosyl)-5-formamido-4-imidazolecarboxamide (R01127, EC 3.5.4.10). Catalysed by phosphoribosylaminoimidazolecarboxamide formyltransferase / IMP cyclohydrolase: purH.

Adenine ribonucleotide degradation, AMP => Urate (module M00958, complete in this genome):
1) AMP => IMP. Reaction R00181. No gene is listed for this step.
2) IMP => Inosine. IMP + H2O <=> Inosine + Orthophosphate (R01126, EC 3.1.3.5). Catalysed by 5'/3'-nucleotidase: surE (G8E03_09545); 5'-nucleotidase / UDP-sugar diphosphatase: G8E03_14205.
3) From the substrate of step 1: AMP => Adenosine. AMP + H2O <=> Adenosine + Orthophosphate (R00183, EC 3.1.3.5). Catalysed by 5'/3'-nucleotidase: surE; 5'-nucleotidase / UDP-sugar diphosphatase: G8E03_14205.
4) Adenosine => Inosine. Adenosine + H2O <=> Inosine + Ammonia (R01560, EC 3.5.4.4). Catalysed by adenosine deaminase: add (G8E03_05920); purine-nucleoside/S-methyl-5'-thioadenosine phosphorylase / adenosine deaminase: pgeF (G8E03_05575).
5) Inosine <=> Hypoxanthine. Inosine + Orthophosphate <=> Hypoxanthine + alpha-D-Ribose 1-phosphate (R01863, EC 2.4.2.1). Catalysed by purine-nucleoside phosphorylase: G8E03_05900; purine-nucleoside/S-methyl-5'-thioadenosine phosphorylase / adenosine deaminase: pgeF.
6) Hypoxanthine => Xanthine. Hypoxanthine + NAD+ + H2O <=> Xanthine + NADH + H+ (R01768, EC 1.17.1.4). Catalysed by xanthine dehydrogenase YagR molybdenum-binding subunit: G8E03_12720; xanthine dehydrogenase YagS FAD-binding subunit: G8E03_12715; xanthine dehydrogenase small subunit: xdhA (G8E03_06515); xanthine dehydrogenase large subunit: G8E03_06510; xanthine dehydrogenase YagT iron-sulfur-binding subunit: G8E03_12710.
7) Xanthine => Urate. Xanthine + NAD+ + H2O <=> Urate + NADH + H+ (R02103, EC 1.17.1.4). Catalysed by xanthine dehydrogenase YagR molybdenum-binding subunit: G8E03_12720; xanthine dehydrogenase YagS FAD-binding subunit: G8E03_12715; xanthine dehydrogenase small subunit: xdhA; xanthine dehydrogenase large subunit: G8E03_06510; xanthine dehydrogenase YagT iron-sulfur-binding subunit: G8E03_12710.

Guanine ribonucleotide biosynthesis, IMP => GDP,GTP (module M00050, complete in this genome):
1) IMP => Xanthosine 5'-phosphate. IMP + NAD+ + H2O <=> Xanthosine 5'-phosphate + NADH + H+ (R01130, EC 1.1.1.205). Catalysed by IMP dehydrogenase: guaB (G8E03_10010).
2) Xanthosine 5'-phosphate => GMP. ATP + Xanthosine 5'-phosphate + Ammonia <=> AMP + Diphosphate + GMP (R01230, EC 6.3.5.2). Catalysed by GMP synthase (glutamine-hydrolysing): guaA (G8E03_08175). Alternatively: ATP + Xanthosine 5'-phosphate + L-Glutamine + H2O <=> AMP + Diphosphate + GMP + L-Glutamate (R01231, EC 6.3.5.2). Catalysed by GMP synthase (glutamine-hydrolysing): guaA.
3) GMP <=> GDP. ATP + GMP <=> ADP + GDP (R00332, EC 2.7.4.8). Catalysed by guanylate kinase: gmk (G8E03_08535).
4) GDP <=> GTP. ATP + GDP <=> ADP + GTP (R00330, EC 2.7.4.6). Catalysed by nucleoside-diphosphate kinase: ndk (G8E03_10560).

Adenine ribonucleotide biosynthesis, IMP => ADP,ATP (module M00049, complete in this genome):
1) IMP => N6-(1,2-Dicarboxyethyl)-AMP. GTP + IMP + L-Aspartate <=> GDP + Orthophosphate + N6-(1,2-Dicarboxyethyl)-AMP (R01135, EC 6.3.4.4). Catalysed by adenylosuccinate synthase: G8E03_09405.
2) N6-(1,2-Dicarboxyethyl)-AMP => AMP. N6-(1,2-Dicarboxyethyl)-AMP <=> Fumarate + AMP (R01083, EC 4.3.2.2). Catalysed by adenylosuccinate lyase: G8E03_10325.
3) AMP <=> ADP. ATP + AMP <=> 2 ADP (R00127, EC 2.7.4.3). Catalysed by adenylate kinase: G8E03_04820.
4) ADP <=> ATP. ATP + NDP <=> ADP + Nucleoside triphosphate (R00331, EC 2.7.4.6). Catalysed by nucleoside-diphosphate kinase: ndk.

Guanine ribonucleotide degradation, GMP => Urate (module M00959, complete in this genome):
1) GMP => Guanosine. GMP + H2O <=> Guanosine + Orthophosphate (R01227, EC 3.1.3.5). Catalysed by 5'/3'-nucleotidase: surE; 5'-nucleotidase / UDP-sugar diphosphatase: G8E03_14205.
2) Guanosine <=> Guanine. Guanosine + Orthophosphate <=> Guanine + alpha-D-Ribose 1-phosphate (R02147, EC 2.4.2.1). Catalysed by purine-nucleoside phosphorylase: G8E03_05900; purine-nucleoside/S-methyl-5'-thioadenosine phosphorylase / adenosine deaminase: pgeF.
3) Guanine => Xanthine. Guanine + H2O <=> Xanthine + Ammonia (R01676, EC 3.5.4.3). Catalysed by guanine deaminase: guaD (G8E03_14165).
4) Xanthine => Urate. Reaction R02103 (G8E03_12720, G8E03_12715, xdhA, G8E03_06510, G8E03_12710), as in step 7 of module M00958.

Deoxyribonucleotide biosynthesis, ADP/GDP/CDP/UDP => dATP/dGTP/dCTP/dUTP (module M00053, partly present):
1) ADP => dADP. dADP + Thioredoxin disulfide + H2O <=> Thioredoxin + ADP (R02017, EC 1.17.4.1). Catalysed by ribonucleoside-diphosphate reductase alpha chain: G8E03_01535, G8E03_10995.
2) dADP <=> dATP. ATP + dADP <=> ADP + dATP (R01137, EC 2.7.4.6). Catalysed by nucleoside-diphosphate kinase: ndk.
3) New starting compound: GDP => dGDP. dGDP + Thioredoxin disulfide + H2O <=> GDP + Thioredoxin (R02019, EC 1.17.4.1). Catalysed by ribonucleoside-diphosphate reductase alpha chain: G8E03_01535, G8E03_10995.
4) dGDP <=> dGTP. ATP + dGDP <=> ADP + dGTP (R01857, EC 2.7.4.6). Catalysed by nucleoside-diphosphate kinase: ndk.
5) New starting compound: CDP => dCDP. dCDP + Thioredoxin disulfide + H2O <=> Thioredoxin + CDP (R02024, EC 1.17.4.1). Catalysed by ribonucleoside-diphosphate reductase alpha chain: G8E03_01535, G8E03_10995.
6) dCDP => dCTP. ATP + dCDP <=> ADP + dCTP (R02326, EC 2.7.4.6). Catalysed by nucleoside-diphosphate kinase: ndk.
7) New starting compound: UDP => dUDP. dUDP + Thioredoxin disulfide + H2O <=> Thioredoxin + UDP (R02018, EC 1.17.4.1). Catalysed by ribonucleoside-diphosphate reductase alpha chain: G8E03_01535, G8E03_10995.
8) dUDP => dUTP. ATP + dUDP <=> ADP + dUTP (R02331, EC 2.7.4.6). Catalysed by nucleoside-diphosphate kinase: ndk.

Further reactions:
- 5-Hydroxyisourate => 5-Hydroxy-2-oxo-4-ureido-2,5-dihydro-1H-imidazole-5-carboxylate. 5-Hydroxyisourate + H2O <=> 5-Hydroxy-2-oxo-4-ureido-2,5-dihydro-1H-imidazole-5-carboxylate (R06601, EC 3.5.2.17). Catalysed by 5-hydroxyisourate hydrolase: uraH (G8E03_01840).
- (S)-Allantoin <=> Allantoate. (S)-Allantoin + H2O <=> Allantoate (R02425, EC 3.5.2.5). Catalysed by allantoinase: puuE (G8E03_01815).
- D-Ribose 5-phosphate => 5-Phospho-alpha-D-ribose 1-diphosphate. ATP + D-Ribose 5-phosphate <=> AMP + 5-Phospho-alpha-D-ribose 1-diphosphate (R01049, EC 2.7.6.1). Catalysed by ribose-phosphate pyrophosphokinase: G8E03_03805.
- 1-(5'-Phosphoribosyl)-5-amino-4-imidazolecarboxamide <=> 5-Amino-4-imidazolecarboxyamide. 1-(5'-Phosphoribosyl)-5-amino-4-imidazolecarboxamide + Diphosphate <=> 5-Amino-4-imidazolecarboxyamide + 5-Phospho-alpha-D-ribose 1-diphosphate (R04378, EC 2.4.2.7). Catalysed by adenine phosphoribosyltransferase: G8E03_02065.
- AMP => Adenine. AMP + H2O <=> Adenine + D-Ribose 5-phosphate (R00182, EC 3.2.2.4). Catalysed by AMP nucleosidase: G8E03_00010.
- Hypoxanthine => IMP. IMP + Diphosphate <=> Hypoxanthine + 5-Phospho-alpha-D-ribose 1-diphosphate (R01132, EC 2.4.2.8). Catalysed by hypoxanthine phosphoribosyltransferase: hpt (G8E03_09685).
- Adenine <=> Deoxyadenosine. Deoxyadenosine + Orthophosphate <=> Adenine + 2-Deoxy-D-ribose 1-phosphate (R02557, EC 2.4.2.1). Catalysed by purine-nucleoside phosphorylase: G8E03_05900.
- dAMP <=> dADP. ATP + dAMP <=> ADP + dADP (R01547, EC 2.7.4.3). Catalysed by adenylate kinase: G8E03_04820.
- dAMP <=> Deoxyadenosine. dAMP + H2O <=> Deoxyadenosine + Orthophosphate (R02088, EC 3.1.3.5, 3.1.3.89). Catalysed by 5'/3'-nucleotidase: surE; 5'-nucleotidase: G8E03_03955; 5'-nucleotidase / UDP-sugar diphosphatase: G8E03_14205.
- Deoxyadenosine => Deoxyinosine. Deoxyadenosine + H2O <=> Deoxyinosine + Ammonia (R02556, EC 3.5.4.4). Catalysed by adenosine deaminase: add.
- Deoxyinosine <=> Hypoxanthine. Deoxyinosine + Orthophosphate <=> Hypoxanthine + 2-Deoxy-D-ribose 1-phosphate (R02748, EC 2.4.2.1). Catalysed by purine-nucleoside phosphorylase: G8E03_05900.
- AMP <=> Adenine. AMP + Diphosphate <=> Adenine + 5-Phospho-alpha-D-ribose 1-diphosphate (R00190, EC 2.4.2.7). Catalysed by adenine phosphoribosyltransferase: G8E03_02065.
- Adenosine <=> Adenine. Adenosine + Orthophosphate <=> Adenine + alpha-D-Ribose 1-phosphate (R01561, EC 2.4.2.1). Catalysed by purine-nucleoside phosphorylase: G8E03_05900; purine-nucleoside/S-methyl-5'-thioadenosine phosphorylase / adenosine deaminase: pgeF.
- Xanthine => Xanthosine 5'-phosphate. Xanthosine 5'-phosphate + Diphosphate <=> Xanthine + 5-Phospho-alpha-D-ribose 1-diphosphate (R02142, EC 2.4.2.22, 2.4.2.8). Catalysed by hypoxanthine phosphoribosyltransferase: hpt; xanthine phosphoribosyltransferase: gpt (G8E03_07940).
- Xanthosine 5'-phosphate => Xanthosine. Xanthosine 5'-phosphate + H2O <=> Xanthosine + Orthophosphate (R02719, EC 3.1.3.5). Catalysed by 5'/3'-nucleotidase: surE; 5'-nucleotidase / UDP-sugar diphosphatase: G8E03_14205.
- Xanthosine <=> Xanthine. Xanthosine + Orthophosphate <=> Xanthine + alpha-D-Ribose 1-phosphate (R02297, EC 2.4.2.1). Catalysed by purine-nucleoside phosphorylase: G8E03_05900.
- (S)-Ureidoglycine => (S)-Ureidoglycolate. (S)-Ureidoglycine + H2O <=> (S)-Ureidoglycolate + Ammonia (R05554, EC 3.5.3.26). Catalysed by (S)-ureidoglycine aminohydrolase: G8E03_01830.
- (S)-Ureidoglycolate <=> Urea + Glyoxylate. (S)-Ureidoglycolate <=> Glyoxylate + Urea (R00776, EC 4.3.2.3). Catalysed by ureidoglycolate lyase: G8E03_01820.
- Urea => HCO3- + Ammonia. Urea + 2 H2O <=> HCO3- + 2 Ammonia (R13420, EC 3.5.1.5). Catalysed by urease subunit alpha: ureC (G8E03_10705); urease subunit beta: G8E03_10710; urease subunit gamma: G8E03_10720.
- ATP => AMP. ATP + H2O <=> AMP + Diphosphate (R00087, EC 3.6.1.9). Catalysed by nucleoside triphosphate diphosphatase: mazG (G8E03_10345).
- Guanine => GMP. GMP + Diphosphate <=> Guanine + 5-Phospho-alpha-D-ribose 1-diphosphate (R01229, EC 2.4.2.22, 2.4.2.8). Catalysed by hypoxanthine phosphoribosyltransferase: hpt; xanthine phosphoribosyltransferase: gpt.
- dGTP => dGMP. dGTP + H2O <=> dGMP + Diphosphate (R01855, EC 3.6.1.-). Catalysed by XTP/dITP diphosphohydrolase: G8E03_03015.
- dGMP <=> Deoxyguanosine. dGMP + H2O <=> Deoxyguanosine + Orthophosphate (R01968, EC 3.1.3.5, 3.1.3.89). Catalysed by 5'/3'-nucleotidase: surE; 5'-nucleotidase: G8E03_03955; 5'-nucleotidase / UDP-sugar diphosphatase: G8E03_14205.
- dGMP <=> dGDP. ATP + dGMP <=> ADP + dGDP (R02090, EC 2.7.4.8). Catalysed by guanylate kinase: gmk.
- N6-Succino-2-amino-2'-deoxyadenylate => dZMP. N6-Succino-2-amino-2'-deoxyadenylate <=> dZMP + Fumarate (R12851, EC 4.3.2.2). Catalysed by adenylosuccinate lyase: G8E03_10325.
- dZMP => dZDP. dZMP + ATP <=> dZDP + ADP (R12852, EC 2.7.4.8). Catalysed by guanylate kinase: gmk.
- dZDP => dZTP. dZDP + ATP <=> dZTP + ADP (R12853, EC 2.7.4.6). Catalysed by nucleoside-diphosphate kinase: ndk.
- Deoxyguanosine <=> Guanine. Deoxyguanosine + Orthophosphate <=> Guanine + 2-Deoxy-D-ribose 1-phosphate (R01969, EC 2.4.2.1). Catalysed by purine-nucleoside phosphorylase: G8E03_05900.
- dGTP => Deoxyguanosine. dGTP + H2O <=> Deoxyguanosine + Triphosphate (R01856, EC 3.1.5.1). Catalysed by dGTPase: G8E03_07740.
- GTP => GMP. GTP + H2O <=> GMP + Diphosphate (R00426, EC 3.6.1.9). Catalysed by nucleoside triphosphate diphosphatase: mazG.
- GTP => Guanosine 3'-diphosphate 5'-triphosphate. ATP + GTP <=> AMP + Guanosine 3'-diphosphate 5'-triphosphate (R00429, EC 2.7.6.5). Catalysed by GTP diphosphokinase / guanosine-3',5'-bis(diphosphate) 3'-diphosphatase: G8E03_13710.
- Guanosine 3'-diphosphate 5'-triphosphate <=> Guanosine 3',5'-bis(diphosphate). Guanosine 3'-diphosphate 5'-triphosphate + H2O <=> Guanosine 3',5'-bis(diphosphate) + Orthophosphate (R03409, EC 3.6.1.11, 3.6.1.40). Catalysed by exopolyphosphatase / guanosine-5'-triphosphate,3'-diphosphate pyrophosphatase: G8E03_06260, G8E03_11030.
- Guanosine 3',5'-bis(diphosphate) <=> GDP. Guanosine 3',5'-bis(diphosphate) + H2O <=> GDP + Diphosphate (R00336, EC 3.1.7.2). Catalysed by GTP diphosphokinase / guanosine-3',5'-bis(diphosphate) 3'-diphosphatase: G8E03_13710.
- IDP <=> ITP. ATP + IDP <=> ADP + ITP (R00722, EC 2.7.4.6). Catalysed by nucleoside-diphosphate kinase: ndk.
- ITP => IMP. ITP + H2O <=> IMP + Diphosphate (R00720, EC 3.6.1.66). Catalysed by XTP/dITP diphosphohydrolase: G8E03_03015; nucleoside triphosphate diphosphatase: mazG.
- ADP-ribose => D-Ribose 5-phosphate. ADP-ribose + H2O <=> AMP + D-Ribose 5-phosphate (R01054, EC 3.6.1.13, 3.6.1.-). Catalysed by ADP-ribose diphosphatase: G8E03_03570.
- alpha-D-Ribose 1-phosphate <=> D-Ribose 5-phosphate (R01057, EC 5.4.2.2, 5.4.2.7). Catalysed by phosphoglucomutase: G8E03_05595; phosphopentomutase: G8E03_05915.
- XTP => Xanthosine 5'-phosphate. XTP + H2O <=> Xanthosine 5'-phosphate + Diphosphate (R02720, EC 3.6.1.66). Catalysed by XTP/dITP diphosphohydrolase: G8E03_03015.
- dIDP <=> dITP. ATP + dIDP <=> ADP + dITP (R03530, EC 2.7.4.6). Catalysed by nucleoside-diphosphate kinase: ndk.
- dITP => 2'-Deoxyinosine 5'-phosphate. dITP + H2O <=> 2'-Deoxyinosine 5'-phosphate + Diphosphate (R03531, EC 3.6.1.66). Catalysed by XTP/dITP diphosphohydrolase: G8E03_03015.
- 2',3'-Cyclic AMP => 3'-AMP. 2',3'-Cyclic AMP + H2O <=> 3'-AMP (R03537, EC 3.1.4.16). Catalysed by 2',3'-cyclic-nucleotide 2'-phosphodiesterase / 3'-nucleotidase: G8E03_07380, G8E03_09275; 2',3'-cyclic-nucleotide 2'-phosphodiesterase: G8E03_05755.
- 3'-AMP => Adenosine. 3'-AMP + H2O <=> Adenosine + Orthophosphate (R01562, EC 3.1.3.6). Catalysed by 2',3'-cyclic-nucleotide 2'-phosphodiesterase / 3'-nucleotidase: G8E03_07380, G8E03_09275; 5'/3'-nucleotidase: surE.
- 2',3'-Cyclic GMP => Guanosine 3'-phosphate. 2',3'-Cyclic GMP + H2O <=> Guanosine 3'-phosphate (R05135, EC 3.1.4.16). Catalysed by 2',3'-cyclic-nucleotide 2'-phosphodiesterase / 3'-nucleotidase: G8E03_07380, G8E03_09275; 2',3'-cyclic-nucleotide 2'-phosphodiesterase: G8E03_05755.
- Guanosine 3'-phosphate => Guanosine. Guanosine 3'-phosphate + H2O <=> Guanosine + Orthophosphate (R02148, EC 3.1.3.6). Catalysed by 2',3'-cyclic-nucleotide 2'-phosphodiesterase / 3'-nucleotidase: G8E03_07380, G8E03_09275; 5'/3'-nucleotidase: surE.
- Sulfate => Adenylyl sulfate. ATP + Sulfate <=> Diphosphate + Adenylyl sulfate (R00529, EC 2.7.7.4). Catalysed by sulfate adenylyltransferase: G8E03_15785.

Modules complete in this genome:
- De novo purine biosynthesis, PRPP + glutamine => IMP (M00048)
- Adenine ribonucleotide biosynthesis, IMP => ADP,ATP (M00049)
- Guanine ribonucleotide biosynthesis, IMP => GDP,GTP (M00050)
- PRPP biosynthesis, ribose-5P => PRPP (M00005)
- Guanine ribonucleotide degradation, GMP => Urate (M00959)
- Adenine ribonucleotide degradation, AMP => Urate (M00958)
